Organism: Afipia felis. Proteins placed by automatic annotation (unreviewed entries).

Sub-pathway: acetyl-CoA from acetate
Step 1 of 2: acetate kinase (EC 2.7.2.1). Genes: pduW (BN961_00110, A0A090MGC3), ackA (BN961_03059, A0A090MUV9)
  acetate + ATP = acetyl phosphate + ADP [RHEA:11352]

Pathway: acetyl-CoA biosynthesis (metabolic intermediate biosynthesis) in Afipia felis.
